A KEGG organism pathway
Organism: Oryx dammah (scimitar-horned oryx) (Eukaryotes > Animals > Mammals > Artiodactyla)
The steps and any description are KEGG's general ones. This genome's genes are matched to them by orthology.

## Reactions
- Morphine (BAN) => Morphine-3-glucuronide. Morphine + UDP-glucuronate <=> Morphine-3-glucuronide + UDP (R08262, EC 2.4.1.17). Catalysed by glucuronosyltransferase: 120856472, 120856473, 120856476, 120856614, 120859221, 120859222, 120859458, 120862191, 120862192, 120862194, 120862195, 120862196, 120862197, 120862203, 120862204, 120862205.
- Morphine (BAN) => Morphine-6-glucuronide. Morphine + UDP-glucuronate <=> Morphine-6-glucuronide + UDP (R08263, EC 2.4.1.17). Catalysed by glucuronosyltransferase: 120856472, 120856473, 120856476, 120856614, 120859221, 120859222, 120859458, 120862191, 120862192, 120862194, 120862195, 120862196, 120862197, 120862203, 120862204, 120862205.
- Codeine (USP) => Codeine-6-glucuronide. UDP-glucuronate + Codeine <=> UDP + Codeine-6-glucuronide (R08261, EC 2.4.1.17). Catalysed by glucuronosyltransferase: 120856472, 120856473, 120856476, 120856614, 120859221, 120859222, 120859458, 120862191, 120862192, 120862194, 120862195, 120862196, 120862197, 120862203, 120862204, 120862205.
- Aldophosphamide => 4-Glutathionyl cyclophosphamide. Aldophosphamide + Glutathione <=> 4-Glutathionyl cyclophosphamide + H2O (R08280, EC 2.5.1.18). Catalysed by glutathione S-transferase: 120852790, MGST3 (120855501), 120856724, 120856725, 120856726, MGST1 (120858903), 120859402, 120859403, 120859986, 120859988, 120870011, GSTA4 (120870012), 120870013, MGST2 (120870918), 120871293, 120871295, 120871296, 120873606, 120873607, GSTO2 (120873608); prostaglandin-H2 D-isomerase / glutathione transferase: HPGDS (120861926); glutathione S-transferase kappa 1: GSTK1 (120877699); glutathione S-transferase P: GSTP1 (120874784), 120874785.
- Aldophosphamide => Alcophosphamide. Aldophosphamide + NADH + H+ <=> Alcophosphamide + NAD+ (R08281, EC 1.1.1.1). Catalysed by S-(hydroxymethyl)glutathione dehydrogenase / alcohol dehydrogenase: 120861909; alcohol dehydrogenase 1/7: 120861902; alcohol dehydrogenase 6: 120861908; alcohol dehydrogenase 4: 120862284.
- Aldophosphamide => Carboxyphosphamide. Aldophosphamide + NAD+ + H2O <=> Carboxyphosphamide + NADH + H+ (R08282, EC 1.2.1.5). Catalysed by aldehyde dehydrogenase (NAD(P)+): ALDH3A1 (120867412), 120874789, ALDH3B1 (120874791).
- Aldophosphamide => Carboxyphosphamide. Aldophosphamide + NADP+ + H2O <=> Carboxyphosphamide + NADPH + H+ (R08283, EC 1.2.1.5). Catalysed by aldehyde dehydrogenase (NAD(P)+): ALDH3A1, 120874789, ALDH3B1.
- Lidocaine (JP19/USP/INN) => Monoethylglycinexylidide. Lidocaine <=> Monoethylglycinexylidide (R08293, EC 1.14.14.1). Catalysed by cytochrome P450 family 1 subfamily A2: 120875452.
- Lidocaine (JP19/USP/INN) => 3-Hydroxylidocaine. Lidocaine + NADPH + Oxygen + H+ <=> 3-Hydroxylidocaine + NADP+ + H2O (R08294, EC 1.14.14.1). Catalysed by cytochrome P450 family 1 subfamily A2: 120875452.
- Felbamate (USPINN) => p-Hydroxyfelbamate. Felbamate + NADPH + H+ + Oxygen <=> p-Hydroxyfelbamate + NADP+ + H2O (R08303, EC 1.14.14.-). Catalysed by cytochrome P450 family 2 subfamily E1: 120873945.
- Felbamate (USPINN) => 2-Hydroxyfelbamate. Felbamate + NADPH + H+ + Oxygen <=> 2-Hydroxyfelbamate + NADP+ + H2O (R08304, EC 1.14.14.-). Catalysed by cytochrome P450 family 2 subfamily E1: 120873945.
- 2-Phenyl-1,3-propanediol monocarbamate => 3-Carbamoyl-2-phenylpropionaldehyde. 2-Phenyl-1,3-propanediol monocarbamate + NAD+ <=> 3-Carbamoyl-2-phenylpropionaldehyde + NADH + H+ (R08306, EC 1.1.1.1). Catalysed by S-(hydroxymethyl)glutathione dehydrogenase / alcohol dehydrogenase: 120861909; alcohol dehydrogenase 1/7: 120861902; alcohol dehydrogenase 6: 120861908; alcohol dehydrogenase 4: 120862284.
- 3-Carbamoyl-2-phenylpropionaldehyde => 3-Carbamoyl-2-phenylpropionic acid. 3-Carbamoyl-2-phenylpropionaldehyde + NAD+ + H2O <=> 3-Carbamoyl-2-phenylpropionic acid + NADH + H+ (R08307, EC 1.2.1.5). Catalysed by aldehyde dehydrogenase (NAD(P)+): ALDH3A1, 120874789, ALDH3B1.
- 4-Hydroxy-5-phenyltetrahydro-1,3-oxazin-2-one => 5-Phenyl-1,3-oxazinane-2,4-dione. 4-Hydroxy-5-phenyltetrahydro-1,3-oxazin-2-one + NAD+ <=> 5-Phenyl-1,3-oxazinane-2,4-dione + NADH + H+ (R08310, EC 1.1.1.1). Catalysed by S-(hydroxymethyl)glutathione dehydrogenase / alcohol dehydrogenase: 120861909; alcohol dehydrogenase 1/7: 120861902; alcohol dehydrogenase 6: 120861908; alcohol dehydrogenase 4: 120862284.
- Didemethylcitalopram => Citalopram aldehyde. Didemethylcitalopram + H2O + Oxygen <=> Citalopram aldehyde + Ammonia + Hydrogen peroxide (R08348, EC 1.4.3.4). Catalysed by monoamine oxidase: MAOB (120882240), MAOA (120882241).
- Citalopram aldehyde => Citalopram propionic acid. Citalopram aldehyde + H2O + Oxygen <=> Citalopram propionic acid + Hydrogen peroxide (R08349, EC 1.2.3.1). Catalysed by aldehyde oxidase: 120854638.
- Demethylcitalopram => Citalopram aldehyde. Demethylcitalopram + Oxygen + H2O <=> Citalopram aldehyde + Methylamine + Hydrogen peroxide (R08347, EC 1.4.3.4). Catalysed by monoamine oxidase: MAOB, MAOA.
- Citalopram (USP/INN) => Citalopram aldehyde. Citalopram + Oxygen + H2O <=> Citalopram aldehyde + Dimethylamine + Hydrogen peroxide (R08346, EC 1.4.3.4). Catalysed by monoamine oxidase: MAOB, MAOA.

Name of this pathway: Drug metabolism - cytochrome P450 - Oryx dammah (scimitar-horned oryx)
KEGG pathway oda00982
Class: Metabolism > Xenobiotics biodegradation and metabolism
